MapMan bin: Coenzyme metabolism > tetrapyrrol biosynthesis > uroporphyrinogen III formation > uroporphyrinogen III synthase
Species: Pisum sativum
Database: MapMan bin assignment (PLAZA 5.0)
Identifier: 7.12.2.3
Parent bin: Coenzyme metabolism > tetrapyrrol biosynthesis > uroporphyrinogen III formation

Genes assigned to this bin (1):
- Psat5g044440
